A KEGG organism pathway
Organism: Chromobacterium rhizoryzae (Prokaryotes > Bacteria > Betaproteobacteria > Chromobacterium)
Genes are placed on KEGG's reference pathway by orthology. The organism may not use every step.

Reactions:
  Succinate + Quinone => Fumarate + Hydroquinone. Quinone + Succinate <=> Hydroquinone + Fumarate (R02164, EC 1.3.5.1). Catalysed by succinate dehydrogenase flavoprotein subunit: sdhA (D1345_03795); succinate dehydrogenase iron-sulfur subunit: D1345_03800; succinate dehydrogenase cytochrome b subunit: sdhC (D1345_03785); succinate dehydrogenase membrane anchor subunit: sdhD (D1345_03790); succinate dehydrogenase flavoprotein subunit: D1345_15105; succinate dehydrogenase iron-sulfur subunit: D1345_15100; succinate dehydrogenase subunit C: D1345_15095; succinate dehydrogenase subunit D: frdD (D1345_15090).
  Ubiquinone + NADH + H+ => Ubiquinol + NAD+. Ubiquinone + NADH + H+ + 4 H+ <=> Ubiquinol + NAD+ + 4 H+ (R11945, EC 7.1.1.2). Catalysed by NADH-quinone oxidoreductase subunit A: D1345_17980, D1345_19780; NADH-quinone oxidoreductase subunit B: D1345_17975; NADH-quinone oxidoreductase subunit C: D1345_17970; NADH-quinone oxidoreductase subunit D: D1345_17965; NADH-quinone oxidoreductase subunit E: nuoE (D1345_17960); NADH-quinone oxidoreductase subunit F: nuoF (D1345_17955); NADH-quinone oxidoreductase subunit G: D1345_17950; NADH-quinone oxidoreductase subunit H: nuoH (D1345_17945); NADH-quinone oxidoreductase subunit I: D1345_17940; NADH-quinone oxidoreductase subunit J: D1345_17935; NADH-quinone oxidoreductase subunit K: nuoK (D1345_17930); NADH-quinone oxidoreductase subunit L: D1345_17925; NADH-quinone oxidoreductase subunit M: D1345_17920; NADH-quinone oxidoreductase subunit N: nuoN (D1345_17915).

Other genes on the map:
  D1345_18655: NAD(P)/FAD-dependent oxidoreductase [K03885; EC 1.6.5.9]
  petA (D1345_19175): ubiquinol-cytochrome c reductase iron-sulfur subunit [K00411; EC 7.1.1.8]
  D1345_19170: cytochrome b [K00412]
  D1345_19165: cytochrome c1 [K00413]
  D1345_18120: protoheme IX farnesyltransferase [K02257; EC 2.5.1.141]
  D1345_21075: protoheme IX farnesyltransferase [K02257; EC 2.5.1.141]
  cyoD (D1345_18125): cytochrome o ubiquinol oxidase subunit IV [K02300]
  D1345_21100: cytochrome c oxidase subunit 3 [K02276; EC 7.1.1.9]
  ctaD (D1345_21115): cytochrome c oxidase subunit I [K02274; EC 7.1.1.9]
  coxB (D1345_21120): cytochrome c oxidase subunit II [K02275; EC 7.1.1.9]
  D1345_21110: cytochrome c oxidase assembly protein [K02258]
  D1345_21080: heme A synthase [K02259; EC 1.17.99.9]
  ccoN (D1345_03965): cytochrome-c oxidase, cbb3-type subunit I [K00404; EC 7.1.1.9]
  ccoO (D1345_03960): cytochrome-c oxidase, cbb3-type subunit II [K00405]
  D1345_03955: CcoQ/FixQ family Cbb3-type cytochrome c oxidase assembly chaperone [K00407]
  ccoP (D1345_03950): cytochrome-c oxidase, cbb3-type subunit III [K00406]
  cyoC (D1345_18130): cytochrome o ubiquinol oxidase subunit III [K02299]
  cyoB (D1345_18135): cytochrome o ubiquinol oxidase subunit I [K02298; EC 7.1.1.3]
  cyoA (D1345_18140): ubiquinol oxidase subunit II [K02297; EC 7.1.1.3]
  D1345_17730: cytochrome ubiquinol oxidase subunit I [K00425; EC 7.1.1.7]
  D1345_17725: cytochrome d ubiquinol oxidase subunit II [K00426; EC 7.1.1.7]
  D1345_22010: cytochrome C biogenesis protein CcsA [K08738]
  D1345_20835: F0F1 ATP synthase subunit alpha [K02111; EC 7.1.2.2, 7.2.2.1]
  atpD (D1345_20825): F0F1 ATP synthase subunit beta [K02112; EC 7.1.2.2, 7.2.2.1]
  D1345_20830: F0F1 ATP synthase subunit gamma [K02115]
  D1345_20840: F0F1 ATP synthase subunit delta [K02113]
  D1345_20820: F0F1 ATP synthase subunit epsilon [K02114]
  D1345_20855: F0F1 ATP synthase subunit A [K02108]
  D1345_20845: F0F1 ATP synthase subunit B [K02109]
  D1345_20850: F0F1 ATP synthase subunit C [K02110]
  D1345_16270: inorganic diphosphatase [K01507; EC 3.6.1.1]
  ppk1 (D1345_16675): polyphosphate kinase 1 [K00937; EC 2.7.4.1]
  ppk2 (D1345_06820): polyphosphate kinase 2 [K22468; EC 2.7.4.34]

Compounds on the reference map, across all species:
H2O; ATP; NAD+; NADH; Oxygen; ADP; Orthophosphate; Diphosphate; Succinate; H+; Fumarate; Triphosphate

The pathway described above: Oxidative phosphorylation - Chromobacterium rhizoryzae
KEGG pathway crz00190
Class: Metabolism > Energy metabolism

Modules complete in this genome:
  Fumarate reductase, prokaryotes (M00150)
  Cytochrome c oxidase, cbb3-type (M00156)
  NADH:quinone oxidoreductase, prokaryotes (M00144)
  Succinate dehydrogenase, prokaryotes (M00149)
  Cytochrome bc1 complex respiratory unit (M00151)
  Cytochrome c oxidase, prokaryotes (M00155)
  Cytochrome o ubiquinol oxidase (M00417)
  F-type ATPase, prokaryotes and chloroplasts (M00157)
